Organism: Saccharomyces cerevisiae S288C
Source: YeastCyc 27.5
This pathway was predicted computationally in this organism.

Reaction steps:
1. L-threonine + hydrogencarbonate + ATP => (L-threonylcarbamoyl)adenylate + diphosphate + H2O (EC 2.7.7.87)
   enzyme: L-threonylcarbamoyladenylate synthase, encoded by SUA5 (YGL169W); evidence: experimental, PMID 23620299
2. (L-threonylcarbamoyl)adenylate + an adenine37 in tRNA => an N6-L-threonylcarbamoyladenine37 in tRNA + AMP + H+ (EC 2.3.1.234)
   enzyme: N6-L-threonylcarbamoyladenine synthase, encoded by QRI7 (YDL104C); evidence: experimental, PMID 23620299
   enzyme: N6-L-threonylcarbamoyladenine synthase, gene not recorded (protein CPX-995)

Genes (2): SUA5, QRI7

This is the pathway N6-L-threonylcarbamoyladenosine37-modified tRNA biosynthesis

Identifier: PWY0-1587
Pathway class: Nucleic Acid Processing
Linked pathways: L-threonine -> L-threonine biosynthesis
Evidence: computational
